MapMan bin: Cell wall organisation > pectin > rhamnogalacturonan I > modification and degradation > beta-galactosidase (BGAL)
Species: Beta vulgaris
Database: MapMan bin assignment (PLAZA 5.0)
Identifier: 21.3.2.2.3
Parent bin: Cell wall organisation > pectin > rhamnogalacturonan I > modification and degradation

Genes assigned to this bin (6):
EL10Ac3g07472, EL10Ac9g22500, EL10Ac7g16346, EL10Ac1g00594, EL10Ac8g19221, EL10Ac7g15768
